Vesicle trafficking > post-Golgi trafficking > target membrane fusion > membrane fusion complexes > R-type SNARE longin components > SEC22-group component
Eucalyptus grandis, MapMan bin assignment (PLAZA 5.0)

Identifier: 22.3.5.1.5.3
Parent bin: Vesicle trafficking > post-Golgi trafficking > target membrane fusion > membrane fusion complexes > R-type SNARE longin components

Genes assigned to this bin (2):
- LOC104424412 (uncharacterized LOC104424412)
- LOC104449410 (25.3 kDa vesicle transport protein)
